# Cell division > cell cycle organisation > cell cycle control > regulatory checkpoint kinase (WEE1)

Organism: Manihot esculenta
Source: MapMan bin assignment (MapMan store resource 540)

Genes assigned to this bin (2):
- LOC110612392 (wee1-like protein kinase)
- LOC110615001 (wee1-like protein kinase)

Identifier: 13.2.1.5
Parent bin: Cell division > cell cycle organisation > cell cycle control
